Cell cycle organisation > mitosis and meiosis > meiotic recombination > meiotic crossover > FIGL1-FLIP meiotic crossover regulator complex
Saccharum spontaneum, MapMan bin assignment (PLAZA 5.0)

Identifier: 13.3.5.5.5
Parent bin: Cell cycle organisation > mitosis and meiosis > meiotic recombination > meiotic crossover
Child terms with annotated genes: Cell cycle organisation > mitosis and meiosis > meiotic recombination > meiotic crossover > FIGL1-FLIP meiotic crossover regulator complex > component FLIP (3)

Cell cycle organisation > mitosis and meiosis > meiotic recombination > meiotic crossover > FIGL1-FLIP meiotic crossover regulator complex > component FLIP (3):
- Sspon.01G0002530-1A
- Sspon.01G0002530-2C
- Sspon.01G0034870-2D
